Polypeptide chain elongation in Hymenobacter metallilatus

Class: Protein biosynthesis. Proteins placed by automatic annotation (unreviewed entries).

Other members. Genes: efp (EI290_08295, A0A3R9PDD3)
